Pathway: Aminoacyl-tRNA biosynthesis - Nitratireductor thuwali
KEGG pathway ntu00970
Organism: Nitratireductor thuwali (Prokaryotes > Bacteria > Alphaproteobacteria > Nitratireductor)
Genes are placed on KEGG's reference pathway by orthology. The organism may not use every step.
Class: Genetic Information Processing > Translation

## Reactions
* L-Tyrosine => L-Tyrosyl-tRNA(Tyr). ATP + L-Tyrosine + tRNA(Tyr) <=> AMP + Diphosphate + L-Tyrosyl-tRNA(Tyr) (R02918, EC 6.1.1.1). Catalysed by tyrosyl-tRNA synthetase: tyrS (NTH_03847).
* L-Alanine => L-Alanyl-tRNA. ATP + L-Alanine + tRNA(Ala) <=> AMP + Diphosphate + L-Alanyl-tRNA (R03038, EC 6.1.1.7). Catalysed by alanyl-tRNA synthetase: alaS_1 (NTH_03710).
* L-Arginine => L-Arginyl-tRNA(Arg). ATP + L-Arginine + tRNA(Arg) <=> AMP + Diphosphate + L-Arginyl-tRNA(Arg) (R03646, EC 6.1.1.19). Catalysed by arginyl-tRNA synthetase: argS (NTH_03811).
* L-Asparaginyl-tRNA(Asn) => L-Aspartyl-tRNA(Asn). L-Asparaginyl-tRNA(Asn) + L-Glutamate + Orthophosphate + ADP <=> L-Aspartyl-tRNA(Asn) + L-Glutamine + ATP + H2O (R04212, EC 6.3.5.6). Catalysed by aspartyl-tRNA(Asn)/glutamyl-tRNA(Gln) amidotransferase subunit A: gatA (NTH_00259); aspartyl-tRNA(Asn)/glutamyl-tRNA(Gln) amidotransferase subunit B: gatB_2 (NTH_04090); aspartyl-tRNA(Asn)/glutamyl-tRNA(Gln) amidotransferase subunit C: gatC_1 (NTH_00261).
* L-Cysteine => L-Cysteinyl-tRNA(Cys). ATP + L-Cysteine + tRNA(Cys) <=> AMP + Diphosphate + L-Cysteinyl-tRNA(Cys) (R03650, EC 6.1.1.16). Catalysed by cysteinyl-tRNA synthetase: cysS (NTH_03500).
* Glutaminyl-tRNA => L-Glutamyl-tRNA(Gln). Glutaminyl-tRNA + L-Glutamate + Orthophosphate + ADP <=> L-Glutamyl-tRNA(Gln) + L-Glutamine + ATP + H2O (R03905, EC 6.3.5.7). Catalysed by aspartyl-tRNA(Asn)/glutamyl-tRNA(Gln) amidotransferase subunit A: gatA; aspartyl-tRNA(Asn)/glutamyl-tRNA(Gln) amidotransferase subunit B: gatB_2; aspartyl-tRNA(Asn)/glutamyl-tRNA(Gln) amidotransferase subunit C: gatC_1.
* Glycine => Glycyl-tRNA(Gly). ATP + Glycine + tRNA(Gly) <=> AMP + Diphosphate + Glycyl-tRNA(Gly) (R03654, EC 6.1.1.14). Catalysed by glycyl-tRNA synthetase alpha chain: glyQ (NTH_03224); glycyl-tRNA synthetase beta chain: glyS (NTH_03227).
* L-Histidine => L-Histidyl-tRNA(His). ATP + L-Histidine + tRNA(His) <=> AMP + Diphosphate + L-Histidyl-tRNA(His) (R03655, EC 6.1.1.21). Catalysed by histidyl-tRNA synthetase: hisS (NTH_02996).
* L-Isoleucine => L-Isoleucyl-tRNA(Ile). ATP + L-Isoleucine + tRNA(Ile) <=> AMP + Diphosphate + L-Isoleucyl-tRNA(Ile) (R03656, EC 6.1.1.5). Catalysed by isoleucyl-tRNA synthetase: ileS (NTH_03001).
* L-Leucine => L-Leucyl-tRNA. ATP + L-Leucine + tRNA(Leu) <=> AMP + Diphosphate + L-Leucyl-tRNA (R03657, EC 6.1.1.4). Catalysed by leucyl-tRNA synthetase: leuS (NTH_02006).
* L-Lysine => L-Lysyl-tRNA. ATP + L-Lysine + tRNA(Lys) <=> AMP + Diphosphate + L-Lysyl-tRNA (R03658, EC 6.1.1.6). Catalysed by lysyl-tRNA synthetase, class I: lysS (NTH_02539).
* L-Methionine => L-Methionyl-tRNA. ATP + L-Methionine + tRNA(Met) <=> AMP + Diphosphate + L-Methionyl-tRNA (R03659, EC 6.1.1.10). Catalysed by methionyl-tRNA synthetase: metG (NTH_03971).
* L-Methionyl-tRNA + 10-Formyltetrahydrofolate <=> Tetrahydrofolate + N-Formylmethionyl-tRNA (R03940, EC 2.1.2.9). Catalysed by methionyl-tRNA formyltransferase: fmt (NTH_02991).
* L-Phenylalanine => L-Phenylalanyl-tRNA(Phe). ATP + L-Phenylalanine + tRNA(Phe) <=> AMP + Diphosphate + L-Phenylalanyl-tRNA(Phe) (R03660, EC 6.1.1.20). Catalysed by phenylalanyl-tRNA synthetase alpha chain: pheS (NTH_02099); phenylalanyl-tRNA synthetase beta chain: pheT (NTH_02101).
* L-Proline => L-Prolyl-tRNA(Pro). ATP + L-Proline + tRNA(Pro) <=> AMP + Diphosphate + L-Prolyl-tRNA(Pro) (R03661, EC 6.1.1.15). Catalysed by prolyl-tRNA synthetase: proS (NTH_03687).
* L-Serine => L-Seryl-tRNA(Ser). ATP + L-Serine + tRNA(Ser) <=> AMP + Diphosphate + L-Seryl-tRNA(Ser) (R03662, EC 6.1.1.11). Catalysed by seryl-tRNA synthetase: serS (NTH_03820).
* L-Threonine => L-Threonyl-tRNA(Thr). ATP + L-Threonine + tRNA(Thr) <=> AMP + Diphosphate + L-Threonyl-tRNA(Thr) (R03663, EC 6.1.1.3). Catalysed by threonyl-tRNA synthetase: thrS (NTH_00309).
* L-Tryptophan => L-Tryptophanyl-tRNA(Trp). ATP + L-Tryptophan + tRNA(Trp) <=> AMP + Diphosphate + L-Tryptophanyl-tRNA(Trp) (R03664, EC 6.1.1.2). Catalysed by tryptophanyl-tRNA synthetase: trpS (NTH_02430).
* L-Valine => L-Valyl-tRNA(Val). ATP + L-Valine + tRNA(Val) <=> AMP + Diphosphate + L-Valyl-tRNA(Val) (R03665, EC 6.1.1.9). Catalysed by valyl-tRNA synthetase: valS (NTH_03801).
* L-Aspartate => L-Aspartyl-tRNA(Asp). tRNA(Asp) + L-Aspartate + ATP <=> L-Aspartyl-tRNA(Asp) + Diphosphate + AMP (R05577, EC 6.1.1.12). Catalysed by aspartyl-tRNA synthetase: aspS (NTH_03602).
* L-Glutamate => L-Glutamyl-tRNA(Glu). tRNA(Glu) + L-Glutamate + ATP <=> L-Glutamyl-tRNA(Glu) + Diphosphate + AMP (R05578, EC 6.1.1.17). Catalysed by glutamyl-tRNA synthetase: gltX1_1 (NTH_00015), gltX_2 (NTH_03925), gltX1_2 (NTH_04132).
* L-Serine => L-Seryl-tRNA(Sec). ATP + L-Serine + tRNA(Sec) <=> AMP + Diphosphate + L-Seryl-tRNA(Sec) (R08218, EC 6.1.1.11). Catalysed by seryl-tRNA synthetase: serS.

## Other genes on the map
* NTH_03793: tRNA Asn [K14220]
* NTH_03664: tRNA Asp [K14221]
* NTH_03795: tRNA Cys [K14222]
* NTH_03126: tRNA-Gln [K14223]
* NTH_02557: tRNA Gly [K14225]
* NTH_02922: tRNA His [K14226]
* NTH_01554: tRNA-Ile [K14227]
* NTH_02871: tRNA Phe [K14231]
* NTH_03560: tRNA-Pro [K14232]
* NTH_03869: tRNA Trp [K14235]
* NTH_03864: tRNA Tyr [K14236]
* NTH_00027: tRNA Val [K14237]
